Organism: Triticum turgidum
Source: MapMan bin assignment (PLAZA 5.0)

Genes assigned to this bin (2):
- TRITD2Av1G025350
- TRITD2Bv1G033340

MapMan bin: Cell wall organisation > pectin > rhamnogalacturonan II > biosynthesis > 2-keto-3-deoxymanno-octulosonic acid (KDO) biosynthesis > KDO-8-phosphate synthase
Identifier: 21.3.3.1.2.2
Parent bin: Cell wall organisation > pectin > rhamnogalacturonan II > biosynthesis > 2-keto-3-deoxymanno-octulosonic acid (KDO) biosynthesis
